A KEGG organism pathway
Organism: Microbacterium oryzae (Prokaryotes > Bacteria > Actinomycetota > Microbacterium)
Genes are placed on KEGG's reference pathway by orthology. The organism may not use every step.

[Genes]
D7D94_09425: acyl-CoA dehydrogenase [K00232; EC 1.3.3.6]
D7D94_04050: long-chain fatty acid--CoA ligase [K01897; EC 6.2.1.3]
D7D94_05635: long-chain fatty acid--CoA ligase [K01897; EC 6.2.1.3]
D7D94_10125: long-chain fatty acid--CoA ligase [K01897; EC 6.2.1.3]
D7D94_01670: NAD(+) diphosphatase [K03426; EC 3.6.1.22]
D7D94_00845: NADP-dependent isocitrate dehydrogenase [K00031; EC 1.1.1.42]
D7D94_04805: catalase [K03781; EC 1.11.1.6]
D7D94_05125: superoxide dismutase [K04564; EC 1.15.1.1]

This pathway is Peroxisome - Microbacterium oryzae.
KEGG pathway moj04146
Class: Cellular Processes > Transport and catabolism
